Gluconeogenesis in Burkholderia territorii

Class: Carbohydrate biosynthesis. Proteins placed by automatic annotation (unreviewed entries).

Member: phosphoenolpyruvate carboxykinase (GTP) (EC 4.1.1.32). Genes: pckG (WT27_29375, A0A125BT60)
  oxaloacetate + GTP = phosphoenolpyruvate + GDP + CO2 [RHEA:10388]
Member: pyruvate, water dikinase (EC 2.7.9.2). Genes: WT27_03140 (A0A125BTP1)
  pyruvate + ATP + H2O = phosphoenolpyruvate + AMP + phosphate + 2 H(+) [RHEA:11364]
Member: glucose-6-phosphate isomerase (EC 5.3.1.9). Genes: pgi (WT27_02765, A0A106EFT6)
  alpha-D-glucose 6-phosphate = beta-D-fructose 6-phosphate [RHEA:11816]
Member: triose-phosphate isomerase (EC 5.3.1.1). Genes: tpiA (WT27_21800, A0A105W2Y4)
  D-glyceraldehyde 3-phosphate = dihydroxyacetone phosphate [RHEA:18585]
